S-adenosyl-L-methionine biosynthesis in Candidatus Contendobacter odensis Run_B_J11

Class: Amino-acid biosynthesis. Proteins placed by automatic annotation (unreviewed entries).

Sub-pathway: S-adenosyl-L-methionine from L-methionine
Step 1 of 1: methionine adenosyltransferase (EC 2.5.1.6). Genes: metK (BN874_220036, A0A7U7GBS4)
  L-methionine + ATP + H2O = S-adenosyl-L-methionine + phosphate + diphosphate [RHEA:21080]
